Organism: Oryza sativa ssp. japonica
Source: MapMan bin assignment (PLAZA 5.0)

U2-type-intron-specific major spliceosome (56):
Du1L LOC107275966 LOC107277487 LOC4323935 LOC4327802 LOC4328237 LOC4328284 LOC4328504 LOC4328823 LOC4328860 LOC4328958 LOC4329300 LOC4329919 LOC4330603 LOC4331222 LOC4332022 LOC4332209 LOC4332320 LOC4332334 LOC4332557 LOC4332861 LOC4333915 LOC4334543 LOC4334674 LOC4334750
LOC4336619 LOC4337303 LOC4337846 LOC4338563 LOC4339621 LOC4340741 LOC4341492 LOC4341706 LOC4342372 LOC4343144 LOC4344474 LOC4345436 LOC4345578 LOC4345702 LOC4346506 LOC4347019 LOC4347985 LOC4348007 LOC4348798 LOC4348939 LOC4348949 LOC4349020 LOC4350981 LOC9268087 LOC9268114
LOC9268567 LOC9268869 LOC9271802 LOC9272211 Os01g0667800 Os02g0478900

U1/U2/U4/U5-associated Sm accessory ribonucleoprotein complex (10):
LOC4327991, LOC4328158, LOC4328484, LOC4332206, LOC4333092, LOC4338385, LOC4343870, LOC4344666, LOC4351052, Os01g0967000

U6-associated LSm accessory ribonucleoprotein complex (9):
- LOC112936013 (uncharacterized LOC112936013)
- LOC4325074 (sm-like protein LSM3A)
- LOC4326227 (probable U6 snRNA-associated Sm-like protein LSm4)
- LOC4329449 (U6 snRNA-associated Sm-like protein LSm6)
- LOC4335963 (sm-like protein LSM1B)
- LOC4338670 (sm-like protein LSM5)
- LOC4339810 (sm-like protein LSM8)
- LOC4344686 (sm-like protein LSM2)
- LOC4344803 (sm-like protein LSM7)

U12-type-intron-specific minor spliceosome (8):
LOC4347779, LOC4332713, LOC4337305, Os04g0349401, LOC4326744, LOC4347560, LOC4327109, LOC4328008

Spliceosome-associated non-snRNP MOS4-associated complex (22):
LOC4332999, LOC4328251, LOC4344088, LOC4330796, LOC4348330, Os06g0235800, LOC4337198, LOC4342038, LOC4348844, LOC4333045, LOC4332781, LOC107275655, LOC4332277, LOC4324760, LOC4351510, LOC4338298, Os06g0523900, LOC4335542, LOC4342926, LOC4344809, LOC4338942, LOC4340263

Spliceosome-associated non-snRNP factor activities (31):
- LOC4338552 (serine/arginine-rich-splicing factor SR34)
- LOC4349762 (suppressor of mec-8 and unc-52 protein homolog 2)
- LOC4330968 (serine/arginine-rich splicing factor RSZ21-like)
- LOC4332806 (serine/arginine-rich-splicing factor SR34)
- LOC4351215 (serine/arginine-rich SC35-like splicing factor SCL30A)
- LOC4347641 (uncharacterized LOC4347641)
- LOC4334964 (serine/arginine-rich splicing factor RS31)
- LOC4337897 (serine/arginine-rich splicing factor RS2Z32)
- LOC4324080 (serine/arginine-rich splicing factor RS2Z32)
- LOC9268085 (serine/arginine-rich SC35-like splicing factor SCL33)
- LOC4346231 (RNA-binding protein 1)
- Os12g0143400
- LOC4345664 (polypyrimidine tract-binding protein homolog 1)
- LOC4328133 (serine/arginine-rich splicing factor RS41)
- LOC4326619 (polypyrimidine tract-binding protein homolog 1)
- LOC4344256 (serine/arginine-rich-splicing factor SR34)
- LOC4337644 (serine/arginine-rich splicing factor RS2Z33)
- LOC4332960 (polypyrimidine tract-binding protein homolog 1)
- LOC4344572 (pre-mRNA-splicing factor SLU7-like)
- LOC107275752 (serine/arginine-rich SC35-like splicing factor SCL30)
- LOC4332903 (serine/arginine-rich SC35-like splicing factor SCL28)
- LOC4347640 (RNA-binding protein 1)
- LOC4344009 (serine/arginine-rich SC35-like splicing factor SCL33)
- Os01g0316600
- LOC112936008 (homologous-pairing protein 2 homolog)
- LOC4329951 (serine/arginine-rich splicing factor RSZ23-like)
- LOC4340353 (serine/arginine-rich splicing factor RSZ21A-like)
- LOC4328900 (serine/arginine-rich SC35-like splicing factor SCL30)
- LOC4326991 (suppressor of mec-8 and unc-52 protein homolog 1)
- LOC4332476 (serine/arginine-rich splicing factor RS2Z32)
- LOC4339977 (RNA-binding protein 1)

Spliceosome assembly and disassembly (13):
- AIP1 (DEAD-box ATP-dependent RNA helicase 56-like)
- AIP2 (DEAD-box ATP-dependent RNA helicase 15-like)
- LOC4332045 (DExH-box ATP-dependent RNA helicase DExH14)
- LOC4333866 (DEAD-box ATP-dependent RNA helicase 21-like)
- LOC4334819 (transcriptional repressor ILP1)
- LOC4338675 (pre-mRNA-splicing factor ATP-dependent RNA helicase DEAH1)
- LOC4340375 (pre-mRNA-splicing factor ATP-dependent RNA helicase DEAH10)
- LOC4343339 (pre-mRNA-splicing factor ATP-dependent RNA helicase DEAH7)
- LOC4344682 (DEAD-box ATP-dependent RNA helicase 45)
- LOC4344716 (DEAD-box ATP-dependent RNA helicase 42-like)
- LOC4350305 (uncharacterized LOC4350305)
- LOC4352794 (septin and tuftelin-interacting protein 1 homolog 1)
- OSJNBb0036F07.6

Degrading (1):
- LOC4333963 (lariat debranching enzyme-like)

MapMan bin: RNA processing > pre-mRNA splicing
Identifier: 16.2
Parent bin: RNA processing
Child terms with annotated genes: RNA processing > pre-mRNA splicing > U2-type-intron-specific major spliceosome (56); RNA processing > pre-mRNA splicing > U1/U2/U4/U5-associated Sm accessory ribonucleoprotein complex (10); RNA processing > pre-mRNA splicing > U6-associated LSm accessory ribonucleoprotein complex (9); RNA processing > pre-mRNA splicing > U12-type-intron-specific minor spliceosome (8); RNA processing > pre-mRNA splicing > spliceosome-associated non-snRNP MOS4-associated complex (MAC) (22); RNA processing > pre-mRNA splicing > spliceosome-associated non-snRNP factor activities (31); RNA processing > pre-mRNA splicing > spliceosome assembly and disassembly (13); RNA processing > pre-mRNA splicing > intron-lariat-RNA degrading (1)
